# Base excision repair - Populus trichocarpa (black cottonwood)
KEGG pathway pop03410
Organism: Populus trichocarpa (black cottonwood) (Eukaryotes > Plants > Eudicots > Willow family)
Projected from a reference pathway through KEGG orthologs, so not all of it need apply to this organism.
Class: Genetic Information Processing > Replication and repair

Genes
7458951: DNA-(apurinic or apyrimidinic site) endonuclease, chloroplastic isoform X1 [K01142; EC 3.1.11.2]
18101485: uncharacterized protein LOC18101485 [K01246; EC 3.2.2.20]
18105009: uncharacterized protein LOC18105009 [K01246; EC 3.2.2.20]
7453901: uncharacterized protein LOC7453901 isoform X2 [K01246; EC 3.2.2.20]
7462135: uncharacterized protein LOC7462135 [K01246; EC 3.2.2.20]
7465959: uncharacterized protein LOC7465959 [K01246; EC 3.2.2.20]
7481612: uncharacterized protein LOC7481612 [K01246; EC 3.2.2.20]
7482240: uncharacterized protein LOC7482240 [K01246; EC 3.2.2.20]
7491462: uncharacterized protein LOC7491462 [K01246; EC 3.2.2.20]
7493231: uncharacterized protein LOC7493231 [K01246; EC 3.2.2.20]
7493396: uncharacterized protein LOC7493396 [K01246; EC 3.2.2.20]
7497551: uncharacterized protein LOC7497551 [K01246; EC 3.2.2.20]
112326628: uncharacterized protein LOC112326628 [K01247; EC 3.2.2.21]
7454360: uncharacterized protein LOC7454360 isoform X2 [K01247; EC 3.2.2.21]
7480129: alkylbase DNA glycosidase-like protein mag2 [K01247; EC 3.2.2.21]
18097958: DNA polymerase epsilon catalytic subunit A-like [K02324; EC 2.7.7.7]
7454020: DNA polymerase epsilon subunit B [K02325; EC 2.7.7.7]
7474909: DNA polymerase II subunit B4 [K02326; EC 2.7.7.7]
7466858: DNA polymerase delta catalytic subunit isoform X1 [K02327; EC 2.7.7.7]
18095942: DNA polymerase I A, chloroplastic/mitochondrial [K02335; EC 2.7.7.7]
7470944: DNA polymerase I A, chloroplastic/mitochondrial isoform X1 [K02335; EC 2.7.7.7]
18095449: uncharacterized protein LOC18095449 [K03504]
7493896: DNA polymerase delta subunit 4 [K03505]
7459057: DNA polymerase lambda isoform X1 [K03512; EC 2.7.7.7, 4.2.99.-]
112324058: adenine DNA glycosylase [K03575; EC 3.2.2.31]
7481588: uracil-DNA glycosylase, mitochondrial [K03648; EC 3.2.2.27]
7484030: DNA-3-methyladenine glycosylase [K03652; EC 3.2.2.21]
7469168: N-glycosylase/DNA lyase OGG1 [K03660; EC 3.2.2.-, 4.2.99.18]
18103998: flap endonuclease 1 [K04799; EC 3.1.-.-]
18106399: poly(ADP-ribose) glycohydrolase 1 isoform X1 [K07759; EC 3.2.1.143]
7459919: poly(ADP-ribose) glycohydrolase 1 [K07759; EC 3.2.1.143]
18095483: polynucleotide 3'-phosphatase ZDP [K08073; EC 3.1.3.32, 2.7.1.78]
18096694: formamidopyrimidine-DNA glycosylase isoform X1 [K10563; EC 3.2.2.23, 4.2.99.18]
7463320: DNA ligase 1 [K10747; EC 6.5.1.1, 6.5.1.6, 6.5.1.7]
7486662: replication factor C subunit 1 [K10754]
18096204: replication factor C subunit 2 [K10755]
7469383: uncharacterized protein LOC7469383 [K10756]
7469594: endonuclease III homolog 1, chloroplastic isoform X1 [K10773; EC 3.2.2.-, 4.2.99.18]
7474873: putative DNA glycosylase At3g47830 [K10773; EC 3.2.2.-, 4.2.99.18]
7474951: protein mono-ADP-ribosyltransferase 3/4 [K10798; EC 2.4.2.-]
7490987: DNA-repair protein XRCC1 [K10803]
7479095: tyrosyl-DNA phosphodiesterase 1 [K10862; EC 3.1.4.-]
7460370: transcription factor bHLH140 [K10863; EC 3.6.1.70, 3.6.1.71, 3.6.1.72]
7471982: poly [ADP-ribose] polymerase 1 [K24070; EC 2.4.2.30]
18105286: poly [ADP-ribose] polymerase 2 [K28005; EC 2.4.2.30]
7455989: poly [ADP-ribose] polymerase 2 isoform X1 [K28005; EC 2.4.2.30]
